Vitamin B6 metabolism - Blochmannia endosymbiont of Colobopsis nipponica
KEGG pathway bec00750
Organism: Blochmannia endosymbiont of Colobopsis nipponica (Prokaryotes > Bacteria > Enterobacteria > Blochmanniella)
Derived from the reference map by orthology, which does not show that the pathway is active here.
Class: Metabolism > Metabolism of cofactors and vitamins

## Pyridoxal phosphate biosynthesis, erythrose-4P => pyridoxal-P (module M00124, partly present)
(1) D-Erythrose 4-phosphate <=> 4-Phospho-D-erythronate. Reaction R01825. No gene is listed for this step.
(2) 4-Phospho-D-erythronate <=> 2-Oxo-3-hydroxy-4-phosphobutanoate. 4-Phospho-D-erythronate + NAD+ <=> 2-Oxo-3-hydroxy-4-phosphobutanoate + NADH + H+ (R04210, EC 1.1.1.290). Catalysed by erythronate-4-phosphate dehydrogenase: GN160_03025.
(3) 2-Oxo-3-hydroxy-4-phosphobutanoate <=> O-Phospho-4-hydroxy-L-threonine. O-Phospho-4-hydroxy-L-threonine + 2-Oxoglutarate <=> 2-Oxo-3-hydroxy-4-phosphobutanoate + L-Glutamate (R05085, EC 2.6.1.52). Catalysed by phosphoserine aminotransferase: serC (GN160_00325).
(4) O-Phospho-4-hydroxy-L-threonine => 2-Amino-3-oxo-4-phosphonooxybutyrate. O-Phospho-4-hydroxy-L-threonine + NAD+ <=> 2-Amino-3-oxo-4-phosphonooxybutyrate + NADH + H+ (R05681, EC 1.1.1.262). Catalysed by 4-hydroxythreonine-4-phosphate dehydrogenase: pdxA (GN160_01575).
(5) 2-Amino-3-oxo-4-phosphonooxybutyrate => 3-Amino-2-oxopropyl phosphate. 2-Amino-3-oxo-4-phosphonooxybutyrate <=> 3-Amino-2-oxopropyl phosphate + CO2 (R07406, EC 1.1.1.262). Catalysed by 4-hydroxythreonine-4-phosphate dehydrogenase: pdxA.
(6) 3-Amino-2-oxopropyl phosphate => Pyridoxine phosphate. 3-Amino-2-oxopropyl phosphate + 1-Deoxy-D-xylulose 5-phosphate <=> Pyridoxine phosphate + Orthophosphate + 2 H2O (R05838, EC 2.6.99.2). Catalysed by pyridoxine 5-phosphate synthase: pdxJ (GN160_02810).
(7) Pyridoxine phosphate => Pyridoxal phosphate. Reaction R00278. No gene is listed for this step.

## Further reactions
- O-Phospho-4-hydroxy-L-threonine => 4-Hydroxy-L-threonine. O-Phospho-4-hydroxy-L-threonine + H2O <=> 4-Hydroxy-L-threonine + Orthophosphate (R05086, EC 4.2.3.1). Catalysed by threonine synthase: thrC (GN160_01645).
- Pyridoxal phosphate => Pyridoxal. Pyridoxal phosphate + H2O <=> Pyridoxal + Orthophosphate (R00173, EC 3.1.3.74). Catalysed by sugar-phosphatase / pyridoxal phosphatase: yigL (GN160_02600).
- Pyridoxine phosphate => Pyridoxine. Pyridoxine + Orthophosphate <=> Pyridoxine phosphate + H2O (R01911, EC 3.1.3.74). Catalysed by sugar-phosphatase / pyridoxal phosphatase: yigL.
